L-alanine degradation via dehydrogenase pathway in Aeromicrobium chenweiae

Class: Amino-acid degradation. Proteins placed by automatic annotation (unreviewed entries).

Sub-pathway: NH(3) and pyruvate from L-alanine
Step 1 of 1: alanine dehydrogenase (EC 1.4.1.1). Genes: ald (C3E78_03155, A0A2S0WIY4)
  L-alanine + NAD(+) + H2O = pyruvate + NH4(+) + NADH + H(+) [RHEA:18405]
